One subsystem of EMBL GEMs Microbacterium esteraromaticum B Mb 05 01, a genome-scale metabolic model of Microbacterium esteraromaticum B Mb 05 01: 3 reactions and 2 genes.
The model file names no subsystems; reactions are grouped by the subsystem or pathway that their identifiers have in BiGG, VMH, KEGG or MetaCyc, so a group may be only a fragment of its pathway.

- H2O + Two linked disacharide pentapeptide and tripeptide murein units (uncrosslinked, middle of chain) -> D-Alanine + Two linked disacharide tetrapeptide and tripeptide murein units (uncrosslinked, middle of chain) in the periplasm. Murein D,D-carboxypeptidase (murein5p3p) (periplasm) (EC 3.4.16.4), no gene assigned.
- 2 Undecaprenyl-diphospho-N-acetylmuramoyl-(N-acetylglucosamine)-L-ala-D-glu-meso-2,6-diaminopimeloyl-D-ala-D-ala [cytosol] -> 2 H+ [cytosol] + 2 Undecaprenyl diphosphate [cytosol] + Two linked disacharide pentapeptide murein units (uncrosslinked, middle of chain) [periplasm]. Murein polymerizing transglycosylase, encoded by WP_087129569.1 or WP_087131783.1.
- Two linked disacharide pentapeptide murein units (uncrosslinked, middle of chain) -> D-Alanyl-D-alanine + Two disacharide linked murein units, pentapeptide corsslinked tripeptide (A2pm->A2pm) (middle of chain) in the periplasm. Murein crosslinking transpeptidase 1B:(A2pm->A2pm) (periplasm), encoded by WP_087131783.1.

Genes: WP_087131783.1, WP_087129569.1

Subsystem: Murein Biosynthesis